Organism: Zoysia japonica ssp. nagirizaki
Source: MapMan bin assignment (PLAZA 5.0)

Genes assigned to this bin (1):
- Zjn_sc00066.1.g00910.1.sm.mkhc

MapMan bin: Cytoskeleton organisation > actin and tubulin folding > post-CCT Tubulin folding pathway > TFC tubulin folding cofactors > cofactor (TFC-A)
Identifier: 20.3.3.1.1
Parent bin: Cytoskeleton organisation > actin and tubulin folding > post-CCT Tubulin folding pathway > TFC tubulin folding cofactors
